Two-component system - Pontivivens ytuae
KEGG pathway poz02020
Organism: Pontivivens ytuae (Prokaryotes > Bacteria > Alphaproteobacteria > Pontivivens)
Projected from a reference pathway through KEGG orthologs, so not all of it need apply to this organism.
Class: Environmental Information Processing > Signal transduction

## Interactions and regulation (reference wiring, genes placed by orthology)
Key: -> activation, -| inhibition, => induced expression, =| repressed expression, --- binding, -+- dissociation, ..> indirect effect, -/- lost interaction, ... state change.
Orthophosphate is linked to I0K15_06210 [phoR] (relation type not given)
I0K15_06210 [phoR] -> phoB (phosphorylation)
phoB => I0K15_08915 [ALP]/I0K15_16640 [ALP]
Potassium cation is linked to I0K15_17300 [envZ] (relation type not given)
I0K15_17300 [envZ] -> I0K15_12095 [ompR] (phosphorylation)
I0K15_16255 [tctE] -> I0K15_16260 [tctD] (phosphorylation)
I0K15_16260 [tctD] => I0K15_00140 [tctA] group (I0K15_00140 [tctA], I0K15_02240 [tctA], I0K15_16270 [tctA], I0K15_16420 [tctA]); I0K15_00145 [tctB]/I0K15_02235 [tctB]; I0K15_00150 [tctC]/I0K15_16415 [tctC]
I0K15_12615 [glnD] -> I0K15_15855 [glnB]
I0K15_15855 [glnB] -> I0K15_19290 [glnL]
I0K15_19290 [glnL] -> ntrC (phosphorylation)
ntrC => glnA/I0K15_01530 [glnA]/I0K15_08985 [glnA]
Nitrogen is linked to I0K15_19290 [glnL] and I0K15_19280 [ntrY] (relation type not given)
I0K15_19280 [ntrY] -> I0K15_19275 [ntrX] (phosphorylation)
Succinate/(S)-Malate/L-Aspartate is linked to I0K15_01820 [dctB]/I0K15_17745 [dctB] (relation type not given)
I0K15_01820 [dctB]/I0K15_17745 [dctB] -> I0K15_01815 [dctD] (phosphorylation)
I0K15_01115 [chvG] -> I0K15_01120 [chvI] (phosphorylation)
the complex of I0K15_11200 [cheA] + I0K15_00235 [mcp]/I0K15_06095 [mcp]/I0K15_20205 [mcp] + I0K15_11195 [cheW] -> I0K15_11175 [cheY]/I0K15_11205 [cheY]; cheB/I0K15_19180 [cheBR] (phosphorylation)
cheB/I0K15_19180 [cheBR] -| I0K15_00235 [mcp]/I0K15_06095 [mcp]/I0K15_20205 [mcp] (demethylation)
I0K15_11190 [cheR]/I0K15_19180 [cheBR] -> I0K15_00235 [mcp]/I0K15_06095 [mcp]/I0K15_20205 [mcp] (methylation)
I0K15_17815 [cckA] -> I0K15_04480 [chpT] (phosphorylation)
I0K15_04480 [chpT] -> I0K15_19980 [ctrA] (phosphorylation)
I0K15_16515 [pleD] is linked to 3',5'-Cyclic diGMP (relation type not given)
Oxygen is linked to I0K15_20510 [fixL] (relation type not given)
I0K15_20510 [fixL] -> I0K15_20505 [fixJ] (phosphorylation)
I0K15_20505 [fixJ] => I0K15_00080 [fixK]
I0K15_13135 [regB] -> I0K15_12785 [regA] (phosphorylation)
I0K15_12785 [regA] => I0K15_20905 [pufM] group (I0K15_20905 [pufM], I0K15_20910 [pufL], I0K15_20915 [pufA], I0K15_20920 [pufB]); puhA; I0K15_13130 [CYC]; petA; I0K15_12030 [CYTB]; I0K15_12025 [CYC1]; ccoN; ccoO; I0K15_20875 [ccoQ]; ccoP; I0K15_10405 [cydA]; I0K15_10410 [cydB]

## Genes
I0K15_06210: hypothetical protein [K07636; EC 2.7.13.3]
phoB (I0K15_06180): phosphate regulon transcriptional regulator PhoB [K07657]
I0K15_08915: alkaline phosphatase [K01077; EC 3.1.3.1]
I0K15_16640: alkaline phosphatase [K01077; EC 3.1.3.1]
I0K15_00515: alkaline phosphatase D family protein [K01113; EC 3.1.3.1]
I0K15_06205: substrate-binding domain-containing protein [K02040]
I0K15_06470: phosphate ABC transporter substrate-binding/OmpA family protein [K02040]
I0K15_17300: two-component sensor histidine kinase [K07638; EC 2.7.13.3]
I0K15_12095: response regulator [K07659]
I0K15_14560: DegQ family serine endoprotease [K04771; EC 3.4.21.107]
uraH (I0K15_09120): hydroxyisourate hydrolase [K07127; EC 3.5.2.17]
msrP (I0K15_17750): protein-methionine-sulfoxide reductase catalytic subunit MsrP [K07147; EC 1.8.-.-]
I0K15_14905: flagellin [K02406]
motA (I0K15_15485): flagellar motor stator protein MotA [K02556]
I0K15_16255: sensor histidine kinase [K07649; EC 2.7.13.3]
I0K15_16260: response regulator transcription factor [K07774]
I0K15_00140: tripartite tricarboxylate transporter permease [K07793]
I0K15_02240: tripartite tricarboxylate transporter permease [K07793]
I0K15_16270: tripartite tricarboxylate transporter permease [K07793]
I0K15_16420: tripartite tricarboxylate transporter permease [K07793]
I0K15_00145: tripartite tricarboxylate transporter TctB family protein [K07794]
I0K15_02235: tripartite tricarboxylate transporter TctB family protein [K07794]
I0K15_00150: tripartite tricarboxylate transporter substrate binding protein [K07795]
I0K15_16415: tricarboxylate transporter [K07795]
I0K15_17490: COX15/CtaA family protein [K02259; EC 1.17.99.9]
dnaA (I0K15_08525): chromosomal replication initiator protein DnaA [K02313]
I0K15_01115: sensor N-terminal transmembrane domain-containing protein [K14980; EC 2.7.13.3]
I0K15_01120: response regulator transcription factor [K14981]
I0K15_05930: UDP-glucose/GDP-mannose dehydrogenase family protein [K00066; EC 1.1.1.132]
I0K15_05920: response regulator transcription factor [K07684]
I0K15_18920: response regulator transcription factor [K07684]
I0K15_06055: hypothetical protein [K02651]
I0K15_06060: hypothetical protein [K02651]
cpaB (I0K15_06050): Flp pilus assembly protein CpaB [K02279]
I0K15_06045: type II and III secretion system protein family protein [K02280]
I0K15_06025: AAA family ATPase [K02282]
I0K15_06020: CpaF family protein [K02283; EC 7.4.2.8]
I0K15_06015: type II secretion system F family protein [K12510]
I0K15_06010: type II secretion system F family protein [K12511]
I0K15_12615: [protein-PII] uridylyltransferase [K00990; EC 2.7.7.59]
I0K15_15855: P-II family nitrogen regulator [K04751]
I0K15_19290: two-component sensor histidine kinase [K07708; EC 2.7.13.3]
ntrC (I0K15_19285): nitrogen regulation protein NR(I) [K07712]
I0K15_01530: glutamine synthetase [K01915; EC 6.3.1.2]
I0K15_08985: glutamine synthetase [K01915; EC 6.3.1.2]
glnA (I0K15_15850): type I glutamate--ammonia ligase [K01915; EC 6.3.1.2]
I0K15_19280: PAS domain-containing sensor histidine kinase [K13598; EC 2.7.13.3]
I0K15_19275: sigma-54-dependent Fis family transcriptional regulator [K13599]
I0K15_00885: acetyl-CoA C-acetyltransferase [K00626; EC 2.3.1.9]
I0K15_01355: acetyl-CoA C-acyltransferase [K00626; EC 2.3.1.9]
I0K15_04510: acetyl-CoA C-acyltransferase family protein [K00626; EC 2.3.1.9]
I0K15_04710: acetyl-CoA C-acetyltransferase [K00626; EC 2.3.1.9]
I0K15_01820: sensor histidine kinase [K10125; EC 2.7.13.3]
I0K15_17745: sensor histidine kinase [K10125; EC 2.7.13.3]
I0K15_01815: sigma-54-dependent Fis family transcriptional regulator [K10126]
rpoN (I0K15_09085): RNA polymerase factor sigma-54 [K03092]
I0K15_11190: chemotaxis protein [K00575; EC 2.1.1.80]
I0K15_19180: chemotaxis protein CheR [K13924; EC 2.1.1.80, 3.1.1.61]
I0K15_00235: HAMP domain-containing protein [K03406]
I0K15_06095: methyl-accepting chemotaxis protein [K03406]
I0K15_20205: hypothetical protein [K03406]
I0K15_11195: purine-binding chemotaxis protein CheW [K03408]
I0K15_11200: chemotaxis protein CheA [K03407; EC 2.7.13.3]
I0K15_11175: response regulator [K03413]
I0K15_11205: response regulator [K03413]
cheB (I0K15_11180): chemotaxis-specific protein-glutamate methyltransferase CheB [K03412; EC 3.1.1.61, 3.5.1.44]
I0K15_16515: PleD family two-component system response regulator [K02488; EC 2.7.7.65]
I0K15_17815: response regulator [K13587; EC 2.7.13.3]
I0K15_04480: histidine phosphotransferase [K13588]
I0K15_19980: response regulator transcription factor [K13584]
I0K15_01285: TRAP transporter substrate-binding protein [K11688]
I0K15_01810: DctP family TRAP transporter solute-binding subunit [K11688]
dctP (I0K15_02245): TRAP transporter substrate-binding protein DctP [K11688]
I0K15_03620: TRAP transporter substrate-binding protein [K11688]
I0K15_06175: TRAP transporter substrate-binding protein [K11688]
I0K15_09670: DctP family TRAP transporter solute-binding subunit [K11688]
I0K15_09675: DctP family TRAP transporter solute-binding subunit [K11688]
I0K15_10315: TRAP transporter substrate-binding protein [K11688]
dctP (I0K15_11900): TRAP transporter substrate-binding protein DctP [K11688]
dctP (I0K15_15035): TRAP transporter substrate-binding protein DctP [K11688]
dctP (I0K15_15685): TRAP transporter substrate-binding protein DctP [K11688]
I0K15_16780: TRAP transporter substrate-binding protein [K11688]
dctP (I0K15_18235): TRAP transporter substrate-binding protein DctP [K11688]
I0K15_18945: TRAP transporter substrate-binding protein [K11688]
I0K15_01805: TRAP transporter small permease [K11689]
I0K15_03625: TRAP transporter small permease subunit [K11689]
I0K15_10320: TRAP transporter small permease [K11689]
I0K15_10955: TRAP transporter small permease [K11689]
I0K15_15045: TRAP transporter small permease subunit [K11689]
I0K15_15680: TRAP transporter small permease [K11689]
I0K15_18230: TRAP transporter small permease subunit [K11689]
I0K15_01800: TRAP transporter large permease [K11690]
I0K15_03630: TRAP transporter large permease subunit [K11690]
I0K15_10325: TRAP transporter large permease subunit [K11690]
I0K15_10950: TRAP transporter large permease [K11690]
I0K15_15040: TRAP transporter large permease [K11690]
I0K15_15675: TRAP transporter large permease subunit [K11690]
I0K15_16770: TRAP transporter large permease subunit [K11690]
I0K15_18225: TRAP transporter large permease subunit [K11690]
I0K15_20510: PAS domain S-box protein [K14986; EC 2.7.13.3]
I0K15_20505: response regulator transcription factor [K14987]
I0K15_00080: helix-turn-helix domain-containing protein [K15861]
I0K15_14795: Crp/Fnr family transcriptional regulator [K10914]
I0K15_13135: ActS/PrrB/RegB family redox-sensitive histidine kinase [K15011; EC 2.7.13.3]
I0K15_12785: ActR/PrrA/RegA family redox response regulator transcription factor [K15012]
I0K15_20905: photosynthetic reaction center subunit M [K08929]
I0K15_20910: photosynthetic reaction center subunit L [K08928]
I0K15_20915: light-harvesting protein [K08926]
I0K15_20920: light-harvesting protein [K08927]
puhA (I0K15_16930): photosynthetic reaction center subunit H [K13991]
petA (I0K15_12035): ubiquinol-cytochrome c reductase iron-sulfur subunit [K00411; EC 7.1.1.8]
I0K15_12030: cytochrome b N-terminal domain-containing protein [K00412]
I0K15_12025: cytochrome c1 [K00413]
I0K15_13130: cytochrome C [K08738]
ccoN (I0K15_20885): cytochrome-c oxidase, cbb3-type subunit I [K00404; EC 7.1.1.9]
ccoO (I0K15_20880): cytochrome-c oxidase, cbb3-type subunit II [K00405]
I0K15_20875: cbb3-type cytochrome c oxidase subunit 3 [K00407]
ccoP (I0K15_20870): cytochrome-c oxidase, cbb3-type subunit III [K00406]
I0K15_10405: cytochrome ubiquinol oxidase subunit I [K00425; EC 7.1.1.7]
I0K15_10410: cytochrome d ubiquinol oxidase subunit II [K00426; EC 7.1.1.7]
I0K15_20240: TolC family outer membrane protein [K12340]
I0K15_00420: polysaccharide export protein [K01991]
I0K15_10200: polysaccharide biosynthesis/export family protein [K01991]
I0K15_11920: low molecular weight phosphotyrosine protein phosphatase [K25307; EC 3.1.3.48]
I0K15_00205: glycoside hydrolase family 9 protein [K01179; EC 3.2.1.4]
I0K15_18035: PAS-domain containing protein [K20975; EC 2.7.13.3]
